A KEGG organism pathway
Organism: Aspergillus fischeri (Eukaryotes > Fungi > Ascomycetes > Eurotiomycetes)
Derived from the reference map by orthology, which does not show that the pathway is active here.

Reaction sequence 1 (genes listed for only part of it):
1) GTP => Formamidopyrimidine nucleoside triphosphate. GTP + H2O <=> Formamidopyrimidine nucleoside triphosphate (R00428, EC 3.5.4.16). Catalysed by GTP cyclohydrolase IA: NFIA_038970.
2) Formamidopyrimidine nucleoside triphosphate => 2,5-Diaminopyrimidine nucleoside triphosphate. Formamidopyrimidine nucleoside triphosphate + H2O <=> 2,5-Diaminopyrimidine nucleoside triphosphate + Formate (R05046, EC 3.5.4.16). Catalysed by GTP cyclohydrolase IA: NFIA_038970.
3) 2,5-Diaminopyrimidine nucleoside triphosphate <=> 2,5-Diamino-6-(5'-triphosphoryl-3',4'-trihydroxy-2'-oxopentyl)-amino-4-oxopyrimidine (R05048, EC 3.5.4.16). Catalysed by GTP cyclohydrolase IA: NFIA_038970.
4) 2,5-Diamino-6-(5'-triphosphoryl-3',4'-trihydroxy-2'-oxopentyl)-amino-4-oxopyrimidine => 7,8-Dihydroneopterin 3'-triphosphate. 7,8-Dihydroneopterin 3'-triphosphate + H2O <=> 2,5-Diamino-6-(5'-triphosphoryl-3',4'-trihydroxy-2'-oxopentyl)-amino-4-oxopyrimidine (R04639, EC 3.5.4.16). Catalysed by GTP cyclohydrolase IA: NFIA_038970.
5) 7,8-Dihydroneopterin 3'-triphosphate => Dihydroneopterin phosphate. Reaction R04638. No gene is listed for this step.
6) Dihydroneopterin phosphate => 7,8-Dihydroneopterin. Reaction R04621. No gene is listed for this step.
- Alternative to steps 5-6: 7,8-Dihydroneopterin 3'-triphosphate => 7,8-Dihydroneopterin. 7,8-Dihydroneopterin 3'-triphosphate + 3 H2O <=> 7,8-Dihydroneopterin + 3 Orthophosphate (R04620, EC 3.1.3.1). Catalysed by alkaline phosphatase: NFIA_035460; alkaline phosphatase D: NFIA_038250, NFIA_054360.
7) 7,8-Dihydroneopterin => 6-(Hydroxymethyl)-7,8-dihydropterin. Reaction R03504. No gene is listed for this step.
8) 6-(Hydroxymethyl)-7,8-dihydropterin => 6-Hydroxymethyl-7,8-dihydropterin diphosphate. ATP + 6-(Hydroxymethyl)-7,8-dihydropterin <=> AMP + 6-Hydroxymethyl-7,8-dihydropterin diphosphate (R03503, EC 2.7.6.3). Catalysed by 2-amino-4-hydroxy-6-hydroxymethyldihydropteridine diphosphokinase / dihydropteroate synthase: NFIA_085290.
9) From the product of step 7: 6-(Hydroxymethyl)-7,8-dihydropterin => Dihydropteroate. 6-(Hydroxymethyl)-7,8-dihydropterin + 4-Aminobenzoate <=> Dihydropteroate + H2O (R03066, EC 2.5.1.15). Catalysed by 2-amino-4-hydroxy-6-hydroxymethyldihydropteridine diphosphokinase / dihydropteroate synthase: NFIA_085290.
10) From the product of step 8: 6-Hydroxymethyl-7,8-dihydropterin diphosphate => Dihydropteroate. 6-Hydroxymethyl-7,8-dihydropterin diphosphate + 4-Aminobenzoate <=> Diphosphate + Dihydropteroate (R03067, EC 2.5.1.15). Catalysed by 2-amino-4-hydroxy-6-hydroxymethyldihydropteridine diphosphokinase / dihydropteroate synthase: NFIA_085290.
11) Dihydropteroate => Dihydrofolate. ATP + Dihydropteroate + L-Glutamate <=> ADP + Orthophosphate + Dihydrofolate (R02237, EC 6.3.2.12, 6.3.2.17). Catalysed by folylpolyglutamate synthase: NFIA_096890, NFIA_108140, NFIA_112430; dihydrofolate synthase: NFIA_109490.
12) Dihydrofolate <=> Tetrahydrofolate. Tetrahydrofolate + NAD+ <=> Dihydrofolate + NADH + H+ (R00936, EC 1.5.1.3). Catalysed by dihydrofolate reductase: NFIA_084470. Alternatively: Tetrahydrofolate + NADP+ <=> Dihydrofolate + NADPH + H+ (R00939, EC 1.5.1.3). Catalysed by dihydrofolate reductase: NFIA_084470.

Reaction sequence 2 (genes listed for only part of it):
1) GTP => (8S)-3',8-Cyclo-7,8-dihydroguanosine 5'-triphosphate. GTP + S-Adenosyl-L-methionine + Reduced acceptor <=> (8S)-3',8-Cyclo-7,8-dihydroguanosine 5'-triphosphate + 5'-Deoxyadenosine + L-Methionine + Acceptor (R09394, EC 4.1.99.22). Catalysed by GTP 3',8-cyclase: NFIA_009060.
2) (8S)-3',8-Cyclo-7,8-dihydroguanosine 5'-triphosphate => Precursor Z. Reaction R11372. No gene is listed for this step.
3) Precursor Z => Molybdopterin. Precursor Z + 2 Thiocarboxy-[sulfur-carrier protein] <=> Molybdopterin + 2 Sulfur-carrier protein (R09395, EC 2.8.1.12). Catalysed by molybdopterin synthase catalytic subunit: NFIA_069890.
4) Molybdopterin => Adenylated molybdopterin. ATP + Molybdopterin <=> Diphosphate + Adenylated molybdopterin (R09726, EC 2.7.7.75). Catalysed by gephyrin: NFIA_090780.
5) Adenylated molybdopterin => Molybdoenzyme molybdenum cofactor. Adenylated molybdopterin + Molybdate <=> Molybdoenzyme molybdenum cofactor + AMP + H2O (R09735, EC 2.10.1.1). Catalysed by molybdopterin molybdotransferase: NFIA_061910; gephyrin: NFIA_090780.

Further reactions:
- GTP => 2,5-Diamino-6-(5-phospho-D-ribosylamino)pyrimidin-4(3H)-one. GTP + 4 H2O <=> Formate + 2,5-Diamino-6-(5-phospho-D-ribosylamino)pyrimidin-4(3H)-one + 2 Orthophosphate (R00425, EC 3.5.4.25). Catalysed by GTP cyclohydrolase II: NFIA_012210.
- 4-(beta-D-Ribofuranosyl)aniline 5'-phosphate + 6-Hydroxymethyl-7,8-dihydropterin diphosphate => N-[(7,8-Dihydropterin-6-yl)methyl]-4-(beta-D-ribofuranosyl)aniline 5'-phosphate. 6-Hydroxymethyl-7,8-dihydropterin diphosphate + 4-(beta-D-Ribofuranosyl)aniline 5'-phosphate <=> N-[(7,8-Dihydropterin-6-yl)methyl]-4-(beta-D-ribofuranosyl)aniline 5'-phosphate + Diphosphate (R10339, EC 2.5.1.105). Catalysed by 7,8-dihydropterin-6-yl-methyl-4-(beta-D-ribofuranosyl)aminobenzene 5'-phosphate synthase: NFIA_069530.
- Dihydrofolate <=> Folate. Dihydrofolate + NAD+ <=> Folate + NADH + H+ (R02235, EC 1.5.1.3). Catalysed by dihydrofolate reductase: NFIA_084470.
- Folate => Tetrahydrofolate. Tetrahydrofolate + 2 NAD+ <=> Folate + 2 NADH + 2 H+ (R00937, EC 1.5.1.3). Catalysed by dihydrofolate reductase: NFIA_084470.
- Tetrahydrofolate <=> THF-L-glutamate. ATP + Tetrahydrofolate + L-Glutamate <=> ADP + Orthophosphate + THF-L-glutamate (R00942, EC 6.3.2.17). Catalysed by folylpolyglutamate synthase: NFIA_096890, NFIA_108140, NFIA_112430.
- Folate => Tetrahydrofolate. Tetrahydrofolate + 2 NADP+ <=> Folate + 2 NADPH + 2 H+ (R00940, EC 1.5.1.3). Catalysed by dihydrofolate reductase: NFIA_084470.
- Dihydrofolate <=> Folate. Dihydrofolate + NADP+ <=> Folate + NADPH + H+ (R02236, EC 1.5.1.3). Catalysed by dihydrofolate reductase: NFIA_084470.
- 4a-Hydroxytetrahydrobiopterin => Dihydrobiopterin. 4a-Hydroxytetrahydrobiopterin <=> Dihydrobiopterin + H2O (R04734, EC 4.2.1.96). Catalysed by 4a-hydroxytetrahydrobiopterin dehydratase: NFIA_087700, NFIA_113180.
- 7,8-Dihydrobiopterin => Tetrahydrobiopterin. Tetrahydrobiopterin + NADP+ <=> 7,8-Dihydrobiopterin + NADPH + H+ (R11765, EC 1.5.1.3). Catalysed by dihydrofolate reductase: NFIA_084470.
- Molybdoenzyme molybdenum cofactor => Thio-molybdenum cofactor. Molybdoenzyme molybdenum cofactor + L-Cysteine + Reduced acceptor + H+ <=> Thio-molybdenum cofactor + L-Alanine + H2O + Acceptor (R11583, EC 2.8.1.9). Catalysed by molybdenum cofactor sulfurtransferase: NFIA_107180.
- Chorismate => 4-Amino-4-deoxychorismate. Chorismate + L-Glutamine <=> 4-Amino-4-deoxychorismate + L-Glutamate (R01716, EC 2.6.1.85). Catalysed by para-aminobenzoate synthetase: NFIA_051370.
- 4-Amino-4-deoxychorismate => 4-Aminobenzoate. 4-Amino-4-deoxychorismate <=> 4-Aminobenzoate + Pyruvate (R05553, EC 4.1.3.38). Catalysed by 4-amino-4-deoxychorismate lyase: NFIA_033940, NFIA_033960.
- THF-polyglutamate <=> THF-polyglutamate. ATP + THF-polyglutamate(n) + L-Glutamate <=> ADP + Orthophosphate + THF-polyglutamate(n+1) (R04241, EC 6.3.2.17). Catalysed by folylpolyglutamate synthase: NFIA_096890, NFIA_108140, NFIA_112430.

Other genes on the map:
- [EC:3.1.3.1]

The pathway described above: Folate biosynthesis - Aspergillus fischeri
KEGG pathway nfi00790
Class: Metabolism > Metabolism of cofactors and vitamins
